Organism: Equus caballus

Ligands in cell-cell communication lists:
- OMG: listed by ConnectomeDB2025; inferred from the human pair; PMID 36178190
- OSTN: listed by ConnectomeDB2025; inferred from the human pair; PMID 36178190

Receptor: PTPRU